A KEGG organism pathway
Organism: Aeromicrobium yanjiei (Prokaryotes > Bacteria > Actinomycetota > Aeromicrobium)
Genes are placed on KEGG's reference pathway by orthology. The organism may not use every step.

Reaction sequence 1
1) Dimethylallyl diphosphate + Isopentenyl diphosphate => Geranyl diphosphate. Dimethylallyl diphosphate + Isopentenyl diphosphate <=> Diphosphate + Geranyl diphosphate (R01658, EC 2.5.1.1). Catalysed by geranylgeranyl diphosphate synthase, type I: GEV26_01395, GEV26_06825.
2) Geranyl diphosphate + Isopentenyl diphosphate => trans,trans-Farnesyl diphosphate. Geranyl diphosphate + Isopentenyl diphosphate <=> Diphosphate + trans,trans-Farnesyl diphosphate (R02003, EC 2.5.1.10). Catalysed by geranylgeranyl diphosphate synthase, type I: GEV26_01395, GEV26_06825.
3) trans,trans-Farnesyl diphosphate + Isopentenyl diphosphate => Geranylgeranyl diphosphate. trans,trans-Farnesyl diphosphate + Isopentenyl diphosphate <=> Diphosphate + Geranylgeranyl diphosphate (R02061, EC 2.5.1.29). Catalysed by geranylgeranyl diphosphate synthase, type I: GEV26_01395, GEV26_06825.

Reaction sequence 2 (genes listed for only part of it)
1) D-Glyceraldehyde 3-phosphate + Pyruvate <=> 1-Deoxy-D-xylulose 5-phosphate. Pyruvate + D-Glyceraldehyde 3-phosphate <=> 1-Deoxy-D-xylulose 5-phosphate + CO2 (R05636, EC 2.2.1.7). Catalysed by 1-deoxy-D-xylulose-5-phosphate synthase: dxs (GEV26_07750).
2) 1-Deoxy-D-xylulose 5-phosphate => 2-C-Methyl-D-erythritol 4-phosphate. 2-C-Methyl-D-erythritol 4-phosphate + NADP+ <=> 1-Deoxy-D-xylulose 5-phosphate + NADPH + H+ (R05688, EC 1.1.1.267). Catalysed by 1-deoxy-D-xylulose-5-phosphate reductoisomerase: GEV26_11540.
3) 2-C-Methyl-D-erythritol 4-phosphate => 4-(Cytidine 5'-diphospho)-2-C-methyl-D-erythritol. Reaction R05633. No gene is listed for this step.
4) 4-(Cytidine 5'-diphospho)-2-C-methyl-D-erythritol => 2-Phospho-4-(cytidine 5'-diphospho)-2-C-methyl-D-erythritol. 4-(Cytidine 5'-diphospho)-2-C-methyl-D-erythritol + ATP <=> 2-Phospho-4-(cytidine 5'-diphospho)-2-C-methyl-D-erythritol + ADP (R05634, EC 2.7.1.148). Catalysed by 4-diphosphocytidyl-2-C-methyl-D-erythritol kinase: GEV26_13925.
5) 2-Phospho-4-(cytidine 5'-diphospho)-2-C-methyl-D-erythritol => 2-C-Methyl-D-erythritol 2,4-cyclodiphosphate. 2-Phospho-4-(cytidine 5'-diphospho)-2-C-methyl-D-erythritol <=> 2-C-Methyl-D-erythritol 2,4-cyclodiphosphate + CMP (R05637, EC 4.6.1.12). Catalysed by 2-C-methyl-D-erythritol 2,4-cyclodiphosphate synthase: GEV26_02865.
6) 2-C-Methyl-D-erythritol 2,4-cyclodiphosphate => 1-Hydroxy-2-methyl-2-butenyl 4-diphosphate. 2-C-Methyl-D-erythritol 2,4-cyclodiphosphate + 2 Reduced ferredoxin <=> 1-Hydroxy-2-methyl-2-butenyl 4-diphosphate + H2O + 2 Oxidized ferredoxin (R08689, EC 1.17.7.1). Catalysed by (E)-4-hydroxy-3-methylbut-2-enyl-diphosphate synthase: ispG (GEV26_11530). Alternatively: 1-Hydroxy-2-methyl-2-butenyl 4-diphosphate + H2O + Oxidized flavodoxin <=> 2-C-Methyl-D-erythritol 2,4-cyclodiphosphate + Reduced flavodoxin (R10859, EC 1.17.7.3). Catalysed by (E)-4-hydroxy-3-methylbut-2-enyl-diphosphate synthase: ispG.
7) 1-Hydroxy-2-methyl-2-butenyl 4-diphosphate => Isopentenyl diphosphate. 1-Hydroxy-2-methyl-2-butenyl 4-diphosphate + 2 Reduced ferredoxin + 2 H+ <=> Isopentenyl diphosphate + 2 Oxidized ferredoxin + H2O (R05884, EC 1.17.7.4). Catalysed by 4-hydroxy-3-methylbut-2-en-1-yl diphosphate reductase: GEV26_13215.
8) Isopentenyl diphosphate <=> Dimethylallyl diphosphate (R01123, EC 5.3.3.2). Catalysed by isopentenyl-diphosphate Delta-isomerase: GEV26_01340.

Further reactions
  Acetyl-CoA <=> Acetoacetyl-CoA. 2 Acetyl-CoA <=> CoA + Acetoacetyl-CoA (R00238, EC 2.3.1.9). Catalysed by acetyl-CoA C-acetyltransferase: GEV26_04990, GEV26_07775, GEV26_09620, GEV26_12395, GEV26_13450, GEV26_09320, GEV26_00895, GEV26_17450.
  Geranyl diphosphate + Isopentenyl diphosphate => 2-cis,6-trans-Farnesyl diphosphate. Geranyl diphosphate + Isopentenyl diphosphate <=> 2-cis,6-trans-Farnesyl diphosphate + Diphosphate (R08528, EC 2.5.1.68). Catalysed by short-chain Z-isoprenyl diphosphate synthase: GEV26_13320.
  1-Hydroxy-2-methyl-2-butenyl 4-diphosphate => Dimethylallyl diphosphate. Dimethylallyl diphosphate + 2 Oxidized ferredoxin + H2O <=> 1-Hydroxy-2-methyl-2-butenyl 4-diphosphate + 2 Reduced ferredoxin + 2 H+ (R08210, EC 1.17.7.4). Catalysed by 4-hydroxy-3-methylbut-2-en-1-yl diphosphate reductase: GEV26_13215.
  trans,trans-Farnesyl diphosphate => di-trans,poly-cis-Undecaprenyl diphosphate. trans,trans-Farnesyl diphosphate + 8 Isopentenyl diphosphate <=> di-trans,poly-cis-Undecaprenyl diphosphate + 8 Diphosphate (R06447, EC 2.5.1.31). Catalysed by undecaprenyl diphosphate synthase: GEV26_05780.

The pathway described above: Terpenoid backbone biosynthesis - Aeromicrobium yanjiei
KEGG pathway aef00900
Class: Metabolism > Metabolism of terpenoids and polyketides

Modules complete in this genome
  C10-C20 isoprenoid biosynthesis, bacteria (M00364)
  C10-C20 isoprenoid biosynthesis, archaea (M00365)
